Metabolic network rhea_NEUCR of Neurospora crassa (strain ATCC 24698 / 74-OR23-1A / CBS 708.71 / DSM 1257 / FGSC 987): one group of reactions.

- nitrite reductase [NAD(P)H]: nitrite + 3 NADPH + 5 H(+) <=> 3 NADP(+) + NH4(+) + 2 H2O [generic compartment 1]. Genes: nit-6
- nitrite reductase [NAD(P)H]: nitrite + 3 NADH + 5 H(+) <=> 3 NAD(+) + NH4(+) + 2 H2O [generic compartment 1]. Genes: nit-6
- nitrate reductase (NADPH): nitrite + NADP(+) + H2O <=> NADPH + H(+) + nitrate [generic compartment 1]. Genes: nit-3

Group: Oxidoreductases: acting on other nitrogenous compounds as donors (EC 1.7)
